Phosphatidylinositol signaling system - Artibeus jamaicensis (Jamaican fruit-eating bat)
KEGG pathway ajm04070
Organism: Artibeus jamaicensis (Jamaican fruit-eating bat) (Eukaryotes > Animals > Mammals > Chiroptera)
Projected from a reference pathway through KEGG orthologs, so not all of it need apply to this organism.
Class: Environmental Information Processing > Signal transduction

## Reactions
- 1D-myo-Inositol 3-phosphate => myo-Inositol. 1D-myo-Inositol 3-phosphate + H2O <=> myo-Inositol + Orthophosphate (R01187, EC 3.1.3.25). Catalysed by myo-inositol-1(or 4)-monophosphatase: IMPA2 (119041265), IMPA1 (119046738).
- myo-Inositol + CDP-diacylglycerol => 1-Phosphatidyl-D-myo-inositol. CDP-diacylglycerol + myo-Inositol <=> CMP + 1-Phosphatidyl-D-myo-inositol (R01802, EC 2.7.8.11). Catalysed by CDP-diacylglycerol--inositol 3-phosphatidyltransferase: CDIPT (119058749).
- 1-Phosphatidyl-D-myo-inositol => 1,2-Diacyl-sn-glycerol + Inositol 1-phosphate. 1-Phosphatidyl-D-myo-inositol + H2O <=> Inositol 1-phosphate + 1,2-Diacyl-sn-glycerol (R03332, EC 3.1.4.11). Catalysed by phosphatidylinositol phospholipase C, gamma-1: PLCG1 (119063199); phosphatidylinositol phospholipase C, delta: PLCD4 (119039497), PLCD1 (119051509), PLCD3 (119061551); phosphatidylinositol phospholipase C, beta: PLCB3 (119045446), PLCB4 (119057279), PLCB1 (119057282), PLCB2 (119061296); phosphatidylinositol phospholipase C, gamma-2: PLCG2 (119047103); phosphatidylinositol phospholipase C, epsilon: PLCE1 (119047563); phosphatidylinositol phospholipase C, zeta: PLCZ1 (119042782).
- Inositol 1-phosphate => myo-Inositol. Inositol 1-phosphate + H2O <=> myo-Inositol + Orthophosphate (R01185, EC 3.1.3.25). Catalysed by myo-inositol-1(or 4)-monophosphatase: IMPA2, IMPA1.
- 1,2-Diacyl-sn-glycerol => Phosphatidate. ATP + 1,2-Diacyl-sn-glycerol <=> ADP + Phosphatidate (R02240, EC 2.7.1.107). Catalysed by diacylglycerol kinase (ATP): DGKQ (119035562), DGKG (119037476), DGKH (119039034), DGKB (119045617), DGKD (119048294), DGKA (119048541), DGKI (119052949), DGKK (119059256), DGKE (119062578), DGKZ (119064412).
- Phosphatidate => CDP-diacylglycerol. CTP + Phosphatidate <=> Diphosphate + CDP-diacylglycerol (R01799, EC 2.7.7.41). Catalysed by phosphatidate cytidylyltransferase: CDS2 (119051155), CDS1 (119057359).
- 1-Phosphatidyl-D-myo-inositol => 1-Phosphatidyl-1D-myo-inositol 4-phosphate. ATP + 1-Phosphatidyl-D-myo-inositol <=> ADP + 1-Phosphatidyl-1D-myo-inositol 4-phosphate (R03361, EC 2.7.1.67). Catalysed by phosphatidylinositol 4-kinase A: PI4KA (119038911); phosphatidylinositol 4-kinase type 2: PI4K2A (119044535), PI4K2B (119056921); phosphatidylinositol 4-kinase B: PI4KB (119035049).
- 1-Phosphatidyl-1D-myo-inositol 4-phosphate => 1-Phosphatidyl-D-myo-inositol 4,5-bisphosphate. ATP + 1-Phosphatidyl-1D-myo-inositol 4-phosphate <=> ADP + 1-Phosphatidyl-D-myo-inositol 4,5-bisphosphate (R03469, EC 2.7.1.68). Catalysed by 1-phosphatidylinositol-4-phosphate 5-kinase: PIP5K1A (119034995), PIP5K1C (119063701), PIP5K1B (119063985).
- 1-Phosphatidyl-D-myo-inositol 4,5-bisphosphate => D-myo-Inositol 1,4,5-trisphosphate + 1,2-Diacyl-sn-glycerol. 1-Phosphatidyl-D-myo-inositol 4,5-bisphosphate + H2O <=> D-myo-Inositol 1,4,5-trisphosphate + 1,2-Diacyl-sn-glycerol (R03435, EC 3.1.4.11). Catalysed by phosphatidylinositol phospholipase C, gamma-1: PLCG1; phosphatidylinositol phospholipase C, delta: PLCD4, PLCD1, PLCD3; phosphatidylinositol phospholipase C, beta: PLCB3, PLCB4, PLCB1, PLCB2; phosphatidylinositol phospholipase C, gamma-2: PLCG2; phosphatidylinositol phospholipase C, epsilon: PLCE1; phosphatidylinositol phospholipase C, zeta: PLCZ1.
- D-myo-Inositol 1,4,5-trisphosphate => 1D-myo-Inositol 1,4-bisphosphate. D-myo-Inositol 1,4,5-trisphosphate + H2O <=> 1D-myo-Inositol 1,4-bisphosphate + Orthophosphate (R03394, EC 3.1.3.56). Catalysed by inositol polyphosphate 5-phosphatase INPP5A: INPP5A (119059475).
- 1D-myo-Inositol 1,4-bisphosphate => myo-Inositol 4-phosphate. 1D-myo-Inositol 1,3,4-trisphosphate + H2O <=> D-myo-Inositol 3,4-bisphosphate + Orthophosphate (R03427, EC 3.1.3.57). Catalysed by inositol polyphosphate 1-phosphatase: INPP1 (119062127).
- myo-Inositol 4-phosphate => myo-Inositol. myo-Inositol 4-phosphate + H2O <=> myo-Inositol + Orthophosphate (R01186, EC 3.1.3.25). Catalysed by myo-inositol-1(or 4)-monophosphatase: IMPA2, IMPA1.
- D-myo-Inositol 1,4,5-trisphosphate => 1D-myo-Inositol 1,3,4,5-tetrakisphosphate. ATP + D-myo-Inositol 1,4,5-trisphosphate <=> ADP + 1D-myo-Inositol 1,3,4,5-tetrakisphosphate (R03433, EC 2.7.1.127). Catalysed by 1D-myo-inositol-triphosphate 3-kinase: ITPKC (119040674), ITPKB (119044457), ITPKA (119061306).
- 1D-myo-Inositol 1,3,4,5-tetrakisphosphate => 1D-myo-Inositol 1,3,4-trisphosphate. 1D-myo-Inositol 1,3,4,5-tetrakisphosphate + H2O <=> 1D-myo-Inositol 1,3,4-trisphosphate + Orthophosphate (R03430, EC 3.1.3.56). Catalysed by inositol polyphosphate 5-phosphatase INPP5A: INPP5A.
- 1D-myo-Inositol 1,3,4-trisphosphate => D-myo-Inositol 3,4-bisphosphate. 1D-myo-Inositol 1,4-bisphosphate + H2O <=> myo-Inositol 4-phosphate + Orthophosphate (R03393, EC 3.1.3.57). Catalysed by inositol polyphosphate 1-phosphatase: INPP1.
- 1D-myo-Inositol 1,3,4-trisphosphate => 1D-myo-Inositol 1,3,4,6-tetrakisphosphate. ATP + 1D-myo-Inositol 1,3,4-trisphosphate <=> ADP + 1D-myo-Inositol 1,3,4,6-tetrakisphosphate (R03429, EC 2.7.1.159). Catalysed by inositol-1,3,4-trisphosphate 5/6-kinase / inositol-tetrakisphosphate 1-kinase: ITPK1 (119037888).
- 1D-myo-Inositol 1,3,4,6-tetrakisphosphate => 1D-myo-Inositol 1,3,4,5,6-pentakisphosphate. ATP + 1D-myo-Inositol 1,3,4,6-tetrakisphosphate <=> ADP + 1D-myo-Inositol 1,3,4,5,6-pentakisphosphate (R03478, EC 2.7.1.140). Catalysed by inositol-polyphosphate multikinase: IPMK (119045275).
- 1D-myo-Inositol 1,3,4,5,6-pentakisphosphate => Phytic acid. Phytic acid + ADP <=> 1D-myo-Inositol 1,3,4,5,6-pentakisphosphate + ATP (R05202, EC 2.7.1.158). Catalysed by inositol-pentakisphosphate 2-kinase: IPPK (119058129).
- Phytic acid => 1-Diphosinositol pentakisphosphate. ATP + Phytic acid <=> ADP + 1-Diphosinositol pentakisphosphate (R05799, EC 2.7.4.24). Catalysed by inositol-hexakisphosphate/diphosphoinositol-pentakisphosphate 1-kinase: PPIP5K2 (119047251), PPIP5K1 (119056510).
- 1-Diphosinositol pentakisphosphate => 1D-myo-Inositol 1,5-bis(diphosphate) 2,3,4,6-tetrakisphosphate. ATP + 1-Diphosinositol pentakisphosphate <=> ADP + 1D-myo-Inositol 1,5-bis(diphosphate) 2,3,4,6-tetrakisphosphate (R10548, EC 2.7.4.21). Catalysed by inositol-hexakisphosphate 5-kinase: IP6K2 (119036609), IP6K1 (119036670), IP6K3 (119041239).
- Phytic acid => 5-PP-InsP5. ATP + Phytic acid <=> ADP + 5-PP-InsP5 (R09087, EC 2.7.4.21). Catalysed by inositol-hexakisphosphate 5-kinase: IP6K2, IP6K1, IP6K3.
- 5-PP-InsP5 => 1D-myo-Inositol 1,5-bis(diphosphate) 2,3,4,6-tetrakisphosphate. ATP + 5-PP-InsP5 <=> ADP + 1D-myo-Inositol 1,5-bis(diphosphate) 2,3,4,6-tetrakisphosphate (R08964, EC 2.7.4.24). Catalysed by inositol-hexakisphosphate/diphosphoinositol-pentakisphosphate 1-kinase: PPIP5K2, PPIP5K1.
- 1D-myo-Inositol 1,3,4-trisphosphate => D-myo-Inositol 1,3-bisphosphate. 1D-myo-Inositol 1,3,4-trisphosphate + H2O <=> D-myo-Inositol 1,3-bisphosphate + Orthophosphate (R10950, EC 3.1.3.66). Catalysed by inositol polyphosphate-4-phosphatase: INPP4B (119034884), INPP4A (119043279).
- D-myo-Inositol 1,3-bisphosphate => Inositol 1-phosphate. D-myo-Inositol 1,3-bisphosphate + H2O <=> Inositol 1-phosphate + Orthophosphate (R03330, EC 3.1.3.64). Catalysed by myotubularin: MTM1 (119055210).
- 1D-myo-Inositol 1,3,4,5-tetrakisphosphate => 1D-myo-Inositol 1,3,4,5,6-pentakisphosphate. ATP + 1D-myo-Inositol 1,3,4,5-tetrakisphosphate <=> ADP + 1D-myo-Inositol 1,3,4,5,6-pentakisphosphate (R10953, EC 2.7.1.151). Catalysed by inositol-polyphosphate multikinase: IPMK.
- D-myo-Inositol 1,4,5-trisphosphate => 1D-myo-Inositol 1,4,5,6-tetrakisphosphate. ATP + D-myo-Inositol 1,4,5-trisphosphate <=> ADP + 1D-myo-Inositol 1,4,5,6-tetrakisphosphate (R05800, EC 2.7.1.151). Catalysed by inositol-polyphosphate multikinase: IPMK.
- 1D-myo-Inositol 1,4,5,6-tetrakisphosphate => 1D-myo-Inositol 1,3,4,5,6-pentakisphosphate. ATP + 1D-myo-Inositol 1,4,5,6-tetrakisphosphate <=> ADP + 1D-myo-Inositol 1,3,4,5,6-pentakisphosphate (R05801, EC 2.7.1.151). Catalysed by inositol-polyphosphate multikinase: IPMK.
- 1-Phosphatidyl-D-myo-inositol 4,5-bisphosphate => 1-Phosphatidyl-1D-myo-inositol 4-phosphate. 1-Phosphatidyl-D-myo-inositol 4,5-bisphosphate + H2O <=> 1-Phosphatidyl-1D-myo-inositol 4-phosphate + Orthophosphate (R04404, EC 3.1.3.36). Catalysed by inositol polyphosphate 5-phosphatase INPP5B/F: OCRL (119050682), INPP5B (119052282); inositol polyphosphate 5-phosphatase INPP5E: INPP5E (119036052); synaptojanin: SYNJ2 (119034907), SYNJ1 (119035762).
- 1-Phosphatidyl-1D-myo-inositol 4-phosphate => 1-Phosphatidyl-1D-myo-inositol 3,4-bisphosphate. ATP + 1-Phosphatidyl-1D-myo-inositol 4-phosphate <=> ADP + 1-Phosphatidyl-1D-myo-inositol 3,4-bisphosphate (R05795, EC 2.7.1.154). Catalysed by phosphatidylinositol-4-phosphate 3-kinase: PIK3C2G (119042851), PIK3C2A (119053072), PIK3C2B (119056788); phosphoinositide-3-kinase regulatory subunit alpha/beta/delta: PIK3R2 (119046830), PIK3R3 (119052227), PIK3R1 (119053288).
- 1-Phosphatidyl-1D-myo-inositol 3,4-bisphosphate => 1-Phosphatidyl-1D-myo-inositol 3-phosphate. D-myo-Inositol 3,4-bisphosphate + H2O <=> 1D-myo-Inositol 3-phosphate + Orthophosphate (R04372, EC 3.1.3.66). Catalysed by inositol polyphosphate-4-phosphatase: INPP4B, INPP4A.
- 1-Phosphatidyl-1D-myo-inositol 3-phosphate => 1-Phosphatidyl-D-myo-inositol. 1-Phosphatidyl-1D-myo-inositol 3-phosphate + H2O <=> 1-Phosphatidyl-D-myo-inositol + Orthophosphate (R03363, EC 3.1.3.64, 3.1.3.67). Catalysed by myotubularin: MTM1; phosphatidylinositol-3,4,5-trisphosphate 3-phosphatase and dual-specificity protein phosphatase PTEN: PTEN (119057730).
- 1-Phosphatidyl-D-myo-inositol => 1-Phosphatidyl-1D-myo-inositol 3-phosphate. ATP + 1-Phosphatidyl-D-myo-inositol <=> ADP + 1-Phosphatidyl-1D-myo-inositol 3-phosphate (R03362, EC 2.7.1.137, 2.7.1.154). Catalysed by phosphatidylinositol 3-kinase: PIK3C3 (119040502); phosphatidylinositol-4-phosphate 3-kinase: PIK3C2G, PIK3C2A, PIK3C2B; phosphoinositide-3-kinase regulatory subunit alpha/beta/delta: PIK3R2, PIK3R3, PIK3R1.
- 1-Phosphatidyl-1D-myo-inositol 3-phosphate => 1-Phosphatidyl-1D-myo-inositol 3,5-bisphosphate. ATP + 1-Phosphatidyl-1D-myo-inositol 3-phosphate <=> ADP + 1-Phosphatidyl-1D-myo-inositol 3,5-bisphosphate (R05802, EC 2.7.1.150). Catalysed by 1-phosphatidylinositol-3-phosphate 5-kinase: PIKFYVE (119064378).
- 1-Phosphatidyl-1D-myo-inositol 3,5-bisphosphate => 1-Phosphatidyl-1D-myo-inositol 5-phosphate. 1-Phosphatidyl-1D-myo-inositol 3,5-bisphosphate + H2O <=> 1-Phosphatidyl-1D-myo-inositol 5-phosphate + Orthophosphate (R10928, EC 3.1.3.95). Catalysed by myotubularin: MTM1; myotubularin-related protein 1/2: MTMR1 (119055217), MTMR2 (119062460); myotubularin-related protein 3/4: MTMR3 (119055174), MTMR4 (119062583); myotubularin-related protein 6/7/8: MTMR7 (119036872), MTMR8 (119041767), MTMR6 (119043245); myotubularin-related protein 14: MTMR14 (119041408).
- 1-Phosphatidyl-1D-myo-inositol 5-phosphate => 1-Phosphatidyl-D-myo-inositol 4,5-bisphosphate. ATP + 1-Phosphatidyl-1D-myo-inositol 5-phosphate <=> ADP + 1-Phosphatidyl-D-myo-inositol 4,5-bisphosphate (R05803, EC 2.7.1.149). Catalysed by 1-phosphatidylinositol-5-phosphate 4-kinase: PIP4K2C (119035668), PIP4K2B (119045786), PIP4K2A (119063915).
- 1-Phosphatidyl-D-myo-inositol 4,5-bisphosphate => Phosphatidylinositol-3,4,5-trisphosphate. ATP + 1-Phosphatidyl-D-myo-inositol 4,5-bisphosphate <=> ADP + Phosphatidylinositol-3,4,5-trisphosphate (R04545, EC 2.7.1.153). Catalysed by phosphatidylinositol-4,5-bisphosphate 3-kinase catalytic subunit alpha/beta/delta: PIK3CA (119043036), PIK3CB (119044861), PIK3CD (119064089); phosphoinositide-3-kinase regulatory subunit alpha/beta/delta: PIK3R2, PIK3R3, PIK3R1.
- Phosphatidylinositol-3,4,5-trisphosphate => 1-Phosphatidyl-D-myo-inositol 4,5-bisphosphate. Phosphatidylinositol-3,4,5-trisphosphate + H2O <=> 1-Phosphatidyl-D-myo-inositol 4,5-bisphosphate + Orthophosphate (R04513, EC 3.1.3.67). Catalysed by phosphatidylinositol-3,4,5-trisphosphate 3-phosphatase and dual-specificity protein phosphatase PTEN: PTEN.
- 1-Phosphatidyl-D-myo-inositol 4,5-bisphosphate => 1-Phosphatidyl-1D-myo-inositol 5-phosphate. 1-Phosphatidyl-D-myo-inositol 4,5-bisphosphate + H2O <=> 1-Phosphatidyl-1D-myo-inositol 5-phosphate + Orthophosphate (R08981, EC 3.1.3.78). Catalysed by phosphatidylinositol-4,5-bisphosphate 4-phosphatase: PIP4P1 (119036603), PIP4P2 (119047622).
- Phosphatidylinositol-3,4,5-trisphosphate => 1-Phosphatidyl-1D-myo-inositol 3,4-bisphosphate. Phosphatidylinositol-3,4,5-trisphosphate + H2O <=> 1-Phosphatidyl-1D-myo-inositol 3,4-bisphosphate + Orthophosphate (R09827, EC 3.1.3.36, 3.1.3.86). Catalysed by inositol polyphosphate 5-phosphatase INPP5B/F: OCRL, INPP5B; phosphatidylinositol-3,4,5-trisphosphate 5-phosphatase 1: INPP5D (119048315); phosphatidylinositol-3,4,5-trisphosphate 5-phosphatase 2: INPPL1 (119042112); inositol polyphosphate 5-phosphatase INPP5E: INPP5E; synaptojanin: SYNJ2, SYNJ1.
- 1-Phosphatidyl-1D-myo-inositol 3,4-bisphosphate => 1-Phosphatidyl-1D-myo-inositol 4-phosphate. 1-Phosphatidyl-1D-myo-inositol 3,4-bisphosphate + H2O <=> 1-Phosphatidyl-1D-myo-inositol 4-phosphate + Orthophosphate (R06875, EC 3.1.3.64). Catalysed by myotubularin: MTM1.
- 1-Phosphatidyl-1D-myo-inositol 4-phosphate => 1,2-Diacyl-sn-glycerol + 1D-myo-Inositol 1,4-bisphosphate. 1-Phosphatidyl-1D-myo-inositol 4-phosphate + H2O <=> 1D-myo-Inositol 1,4-bisphosphate + 1,2-Diacyl-sn-glycerol (R10952, EC 3.1.4.11). Catalysed by phosphatidylinositol phospholipase C, gamma-1: PLCG1; phosphatidylinositol phospholipase C, delta: PLCD4, PLCD1, PLCD3; phosphatidylinositol phospholipase C, beta: PLCB3, PLCB4, PLCB1, PLCB2; phosphatidylinositol phospholipase C, gamma-2: PLCG2; phosphatidylinositol phospholipase C, epsilon: PLCE1; phosphatidylinositol phospholipase C, zeta: PLCZ1.
- 1-Phosphatidyl-1D-myo-inositol 4-phosphate => 1-Phosphatidyl-D-myo-inositol. 1-Phosphatidyl-1D-myo-inositol 4-phosphate + H2O <=> 1-Phosphatidyl-D-myo-inositol + Orthophosphate (R11680, EC 3.1.3.-). Catalysed by phosphatidylinositol 4-phosphatase: SACM1L (119037550); phosphatidylinositol 4-phosphatase: INPP5F (119063499).
- 1-Phosphatidyl-D-myo-inositol => 1-Phosphatidyl-1D-myo-inositol 5-phosphate. ATP + 1-Phosphatidyl-D-myo-inositol <=> ADP + 1-Phosphatidyl-1D-myo-inositol 5-phosphate (R10951, EC 2.7.1.150). Catalysed by 1-phosphatidylinositol-3-phosphate 5-kinase: PIKFYVE.

## Other genes on the map
- PRKCG (119036009): protein kinase C gamma type [K19663; EC 2.7.11.13]
- PRKCA (119036326): protein kinase C alpha type [K02677; EC 2.7.11.13]
- ITPR1 (119036740): inositol 1,4,5-trisphosphate receptor type 1 isoform X1 [K04958]
- CALM1 (119037894): calmodulin-1 [K02183]
- ITPR3 (119041225): inositol 1,4,5-trisphosphate receptor type 3 isoform X1 [K04960]
- PRKCB (119043241): protein kinase C beta type isoform X1 [K19662; EC 2.7.11.13]
- ITPR2 (119048995): inositol 1,4,5-trisphosphate receptor type 2 isoform X1 [K04959]
- CALML6 (119050509): calmodulin-like protein 6 [K02183]
- CALM3 (119056633): calmodulin-3 [K02183]
- CALML4 (119057111): calmodulin-like protein 4 isoform X4 [K02183]
- 119057312: calmodulin-alpha-like [K02183]
- CALML3 (119057735): calmodulin-like protein 3 [K02183]
- CALM2 (119060885): calmodulin-2 [K02183]
- BPNT2 (119065567): Golgi-resident adenosine 3',5'-bisphosphate 3'-phosphatase [K15759; EC 3.1.3.7]

## Compounds on the reference map, across all species
Calcium cation; myo-Inositol; CDP-diacylglycerol; Phosphatidate; 1,2-Diacyl-sn-glycerol; Inositol 1-phosphate; 1-Phosphatidyl-D-myo-inositol; Phytic acid; 1D-myo-Inositol 1,4-bisphosphate; 1D-myo-Inositol 1,3,4-trisphosphate; D-myo-Inositol 1,4,5-trisphosphate; 1D-myo-Inositol 1,3,4,5-tetrakisphosphate; 1-Phosphatidyl-1D-myo-inositol 4-phosphate; 1D-myo-Inositol 1,3,4,5,6-pentakisphosphate; myo-Inositol 4-phosphate; 1D-myo-Inositol 3-phosphate; D-myo-Inositol 1,3-bisphosphate; D-myo-Inositol 3,4-bisphosphate; 1D-myo-Inositol 1,3,4,6-tetrakisphosphate; 1-Phosphatidyl-1D-myo-inositol 3-phosphate; 1-Phosphatidyl-D-myo-inositol 4,5-bisphosphate; Phosphatidylinositol-3,4,5-trisphosphate; 1-Diphosinositol pentakisphosphate; 5-PP-InsP5; 1-Phosphatidyl-1D-myo-inositol 3,4-bisphosphate; 1D-myo-Inositol 1,4,5,6-tetrakisphosphate; 1-Phosphatidyl-1D-myo-inositol 3,5-bisphosphate; 1-Phosphatidyl-1D-myo-inositol 5-phosphate; 1D-myo-Inositol 1,5-bis(diphosphate) 2,3,4,6-tetrakisphosphate

## Related pathways
- Calcium signaling pathway; Endocytosis; PI3K-Akt signaling pathway; Focal adhesion
